Organism: Carica papaya
Source: PapayaCyc enzyme list, placed on PMN pathways by enzyme name (computationally predicted pathway/genome database)

Steps:
1. L-homoserine + ATP => H+ + O-phospho-L-homoserine + ADP (EC 2.7.1.39)
   enzyme: homoserine kinase, encoded by EVM.TU.SUPERCONTIG_60.14
2. O-phospho-L-homoserine + H2O => phosphate + L-threonine (EC 4.2.3.1)
   enzyme: threonine synthase, encoded by EVM.TU.SUPERCONTIG_25.90, EVM.TU.SUPERCONTIG_28.111

Genes (3): EVM.TU.SUPERCONTIG_60.14, EVM.TU.SUPERCONTIG_25.90, EVM.TU.SUPERCONTIG_28.111

Pathway name: L-threonine biosynthesis

Identifier: HOMOSER-THRESYN-PWY
Pathway class: L-threonine Biosynthesis
Part of: superpathway of L-threonine biosynthesis; superpathway of L-isoleucine biosynthesis I; superpathway of L-lysine, L-threonine and L-methionine biosynthesis II
Linked pathways: L-threonine -> L-isoleucine biosynthesis I (from threonine); L-homoserine -> L-homoserine biosynthesis
Evidence in the reference record: experimental

Summary (from the reference record of this pathway):
General Background: The amino-acid L-aspartate is central to the synthesis of several other amino-acids (see superpathway of lysine, threonine and methionine biosynthesis II), amongst those is L-threonine. Although the pathway presented here starts from L-homoserine, the branch point in aspartate metabolism leading to threonine is O-phospho-L-homoserine. The conversion of L-homoserine into L-threonine involves two enzymes: homoserine kinase and threonine synthase. Both of these steps are catalyzed in the chloroplast.
